UDP-α-D-galactose biosynthesis

Organism: Amborella trichopoda
Source: AmborellaCyc enzyme list, placed on PMN pathways by enzyme name (computationally predicted pathway/genome database)

Steps:
1. UDP-α-D-glucose <=> UDP-α-D-galactose (EC 5.1.3.2; UDPGLUCEPIM-RXN)
   enzyme: UDP-glucose 4-epimerase, encoded by V1.0_SCAFFOLD00069.49, V1.0_SCAFFOLD00024.79, V1.0_SCAFFOLD00024.78, V1.0_SCAFFOLD00003.234, V1.0_SCAFFOLD00003.202

Genes (5): V1.0_SCAFFOLD00069.49, V1.0_SCAFFOLD00024.79, V1.0_SCAFFOLD00024.78, V1.0_SCAFFOLD00003.234, V1.0_SCAFFOLD00003.202

Identifier: PWY-7344
Synonyms: UDP-D-galactose biosynthesis
Pathway class: UDP-sugar Biosynthesis
Linked pathways: UDP-α-D-glucose -> UDP-α-D-glucose biosynthesis I
Evidence in the reference record: experimental

Summary (from the reference record of this pathway):
UDP-α-D-galactose is the activated form of D-galactopyranose. While it is often produced as an intermediate of galactose catabolism (see D-galactose degradation I (Leloir pathway)), this nucleotide sugar is also involved in the production of many types of polysaccharides, glycans, and glycoconjugates in both prokaryotes and eukaryotes. In prokaryotes, UDP-α-D-galactose is a common precursor for O-antigens and S-layer polysaccharides (see superpathway of UDP-glucose-derived O-antigen building blocks biosynthesis), protein glycosylation (see for example protein O-glycosylation (bacterial)) and cell wall polymers (see mycolyl-arabinogalactan-peptidoglycan complex biosynthesis). A few examples for eukaryotic polysaccharides whose biosynthesis requires UDP-α-D-galactose include xyloglucans (xyloglucan biosynthesis), glycolipids (galactolipid biosynthesis I), glycosaminoglycans (glycosaminoglycan-protein linkage region biosynthesis), glycoalkaloids (α-solanine/α-chaconine biosynthesis), fagopyritols (A series fagopyritols biosynthesis) and saponins (soybean saponin I biosynthesis).
